Nucleotide interconversion in Citrobacter sp KTE151
Subsystem of AGORA2 Citrobacter sp KTE151, a genome-scale metabolic model of Citrobacter sp KTE151, version 2.01. It holds 67 reactions and 43 genes.

- 2,3-cyclic UMP(1-) + H2O → 3-UMP(2-) + H+ in the cytosol. 2,3-Cyclic UMP 3-nucleotidohydrolase (EC 3.1.4.16), encoded by WC7_RS23155.
- 2,3-Cyclic CMP + H2O → 3-cmp + H+ in the cytosol. 2,3-Cyclic CMP 3-nucleotidohydrolase (EC 3.1.4.16), encoded by WC7_RS23155.
- 2,3-Cyclic AMP + H2O → 3-AMP(2-) + H+ in the cytosol. 2,3-Cyclic AMP 3-nucleotidohydrolase (EC 3.1.4.16), encoded by WC7_RS23155.
- 2,3-Cyclic GMP + H2O → 3-GMP + H+ in the cytosol. 2,3-Cyclic GMP 3-nucleotidohydrolase (EC 3.1.4.16), encoded by WC7_RS23155.
- AMP + ATP ⇌ 2 ADP in the cytosol. Adenylate Kinase (EC 2.7.4.3), encoded by WC7_RS19600.
- AMP + triphosphate(5-) ⇌ ADP + Diphosphate in the cytosol. adenylate kinase (Inorganic triphosphate) (EC 2.7.4.3), encoded by WC7_RS19600.
- ATP → 3,5-cyclic AMP(1-) + Diphosphate in the cytosol. Adenylate Cyclase (EC 4.6.1.1), encoded by (WC7_RS12720 or WC7_RS01850 or WC7_RS05720) or (WC7_RS05720 or WC7_RS12720 or WC7_RS01850).
- ADPribose + H2O → AMP + 2 H+ + alpha-D-Ribose 5-phosphate in the cytosol. ADPribose Diphosphatase (EC 3.6.1.13), encoded by WC7_RS05790.
- AMP + H2O → Adenine + alpha-D-Ribose 5-phosphate in the cytosol. AMP nucleosidase (EC 3.2.2.4), encoded by WC7_RS16390.
- Adenosine + phosphate ⇌ Adenine + alpha-D-Ribose 1-phosphate in the cytosol. Purine-Nucleoside Phosphorylase (Adenosine) (EC 2.4.2.1), encoded by (WC7_RS22260 or WC7_RS16885) or WC7_RS09395.
- phosphate + xanthosine ⇌ alpha-D-Ribose 1-phosphate + Xanthine in the cytosol. Purine-Nucleoside Phosphorylase (Xanthosine) (EC 2.4.2.-, 2.4.2.1), encoded by (WC7_RS22260 or WC7_RS16885) or WC7_RS09395.
- P(1),P(4)-bis(5-adenosyl) tetraphosphate(4-) + H2O → 2 ADP + 2 H+ in the cytosol. Ap4A hydrolase (EC 3.6.1.41), encoded by WC7_RS21935.
- H2O + adenosine 3,5-bismonophosphate(4-) → AMP + phosphate in the cytosol. 3, 5-Bisphosphate Nucleotidase (EC 3.1.3.7, 3.1.3.97), encoded by WC7_RS23150.
- ATP + Cytidine → ADP + CMP + H+ in the cytosol. ATPcytidine 5-Phosphotransferase (EC 2.7.1.213, 2.7.1.48), encoded by WC7_RS11140.
- Cytidine + GTP → CMP + GDP + H+ in the cytosol. cytidine kinase (GTP) (EC 2.7.1.213, 2.7.1.48), encoded by WC7_RS11140.
- ATP + CMP ⇌ ADP + CDP in the cytosol. Cytidylate Kinase (CMP) (EC 2.7.4.14, 2.7.4.25), encoded by WC7_RS17490.
- ATP + CDP ⇌ ADP + CTP in the cytosol. Nucleoside-Diphosphate Kinase (ATP:CDP) (EC 2.7.4.6), encoded by WC7_RS08910.
- CTP + H2O + H+ → Ammonium + UTP in the cytosol. dCTP deaminase (EC 3.5.4.13), encoded by WC7_RS11145.
- ATP + Ammonium + UTP → ADP + CTP + 2 H+ + phosphate in the cytosol. CTP Synthase (NH3) (EC 6.3.4.2), encoded by WC7_RS07520 or WC7_RS15585.
- CTP + Reduced thioredoxin → dCTP + H2O + Oxidized thioredoxin in the cytosol. ribonucleoside-triphosphate reductase (CTP) (EC 1.17.4.2), encoded by WC7_RS22960.
- dCTP + H2O + H+ → dUTP + Ammonium in the cytosol. dCTP deaminase (EC 3.5.4.13), encoded by WC7_RS11145.
- ATP + dUDP ⇌ ADP + dUTP in the cytosol. Nucleoside-Diphosphate Kinase (ATP:dUDP) (EC 2.7.4.6), encoded by WC7_RS08910.
- ATP + dCDP ⇌ ADP + dCTP in the cytosol. Nucleoside-Diphosphate Kinase (ATP:dCDP) (EC 2.7.4.6), encoded by WC7_RS08910.
- Cytidine + UTP → CMP + H+ + UDP in the cytosol. UTPcytidine 5-phosphotransferase (EC 2.7.1.48), encoded by WC7_RS11140.
- ATP + UDP ⇌ ADP + UTP in the cytosol. Nucleoside-Diphosphate Kinase (ATP:UDP) (EC 2.7.4.6), encoded by WC7_RS08910.
- Reduced thioredoxin + UTP → dUTP + H2O + Oxidized thioredoxin in the cytosol. ribonucleoside-triphosphate reductase (UTP) (EC 1.17.4.2), encoded by WC7_RS22960.
- CDP + Reduced thioredoxin → dCDP + H2O + Oxidized thioredoxin in the cytosol. Ribonucleoside-Diphosphate Reductase (CDP) (EC 1.17.4.1), encoded by WC7_RS10110 or (WC7_RS08005 and WC7_RS08015 and WC7_RS08010) or WC7_RS10115.
- ATP + dCMP ⇌ ADP + dCDP in the cytosol. Cytidylate Kinase (dCMP) (EC 2.7.4.13, 2.7.4.14, 2.7.4.25), encoded by WC7_RS17490.
- ATP + dGMP ⇌ ADP + dGDP in the cytosol. Deoxyguanylate Kinase (dGMP:ATP) (EC 2.7.4.12, 2.7.4.13, 2.7.4.8), encoded by WC7_RS02655 or WC7_RS00200.
- ATP + dGDP ⇌ ADP + dGTP in the cytosol. Nucleoside-Diphosphate Kinase (ATP:dGDP) (EC 2.7.4.6), encoded by WC7_RS08910.
- ATP + Deoxyuridine → ADP + dUMP + H+ in the cytosol. Deoxyuridine Kinase (ATP:Deoxyuridine) (EC 2.7.1.145, 2.7.1.21), encoded by WC7_RS12980.
- dUMP + 5,10-Methylenetetrahydrofolate → 7,8-Dihydrofolate + dTMP in the cytosol. Thymidylate Synthase (EC 2.1.1.45), encoded by WC7_RS07270.
- ATP + dTMP → ADP + dTDP in the cytosol. DTMP Kinase (EC 2.7.4.12, 2.7.4.13, 2.7.4.9), encoded by WC7_RS16415.
- ATP + dTDP ⇌ ADP + dTTP in the cytosol. Nucleoside-Diphosphate Kinase (ATP:dTDP) (EC 2.7.4.6), encoded by WC7_RS08910.
- Deoxyuridine + phosphate ⇌ 2-Deoxy-D-ribose 1-phosphate + uracil in the cytosol. Deoxyuridine Phosphorylase (EC 2.4.2.1, 2.4.2.2, 2.4.2.3, 2.4.2.4), encoded by WC7_RS16885 or WC7_RS22260.
- Guanosine 3-diphosphate 5-triphosphate + H2O → H+ + phosphate + Guanosine 3,5-bis(diphosphate) in the cytosol. guanosine-5-triphosphate,3-diphosphate diphosphatase (EC 3.6.1.40), encoded by WC7_RS01975.
- H2O + Guanosine 3,5-bis(diphosphate) → GDP + Diphosphate in the cytosol. guanosine-3,5-bis(diphosphate) 3-diphosphatase (EC 3.1.7.2), encoded by WC7_RS07510 or WC7_RS02645.
- H2O + Inosine → Hypoxanthine + D-ribose in the cytosol. Inosine hydrolase (EC 3.2.2.8), encoded by WC7_RS22075.
- ATP + GDP ⇌ ADP + GTP in the cytosol. Nucleoside-Diphosphate Kinase (ATP:GDP) (EC 2.7.4.6), encoded by WC7_RS08910.
- dAMP(2-) + H2O → 2-deoxyadenosine + phosphate in the cytosol. 5-Nucleotidase (dAMP) (EC 3.1.3.5, 3.1.3.89), encoded by WC7_RS00965 or WC7_RS19570.
- 2-deoxyadenosine + H2O + H+ → Deoxyinosine + Ammonium in the cytosol. Deoxyadenosine Deaminase (EC 3.5.4.4), encoded by WC7_RS14420.
- AMP + H2O → Adenosine + phosphate in the cytosol. 5-Nucleotidase (AMP) (EC 3.1.3.5), encoded by WC7_RS00965 or WC7_RS19570.
- dGMP + H2O → Deoxyguanosine + phosphate in the cytosol. 5-Nucleotidase (dGMP) (EC 3.1.3.5, 3.1.3.89), encoded by WC7_RS00965 or WC7_RS19570.
- ADP + Reduced thioredoxin → dADP + H2O + Oxidized thioredoxin in the cytosol. Ribonucleoside-Diphosphate Reductase (ADP) (EC 1.17.4.1), encoded by WC7_RS10110 or (WC7_RS08005 and WC7_RS08010 and WC7_RS08015) or WC7_RS10115.
- dATP + GMP ⇌ dADP + GDP in the cytosol. guanylate kinase (GMPdATP) (EC 2.7.4.8), encoded by WC7_RS00200 or WC7_RS02655.
- ATP + dADP ⇌ ADP + dATP in the cytosol. Nucleoside-Diphosphate Kinase (ATP:dADP) (EC 2.7.4.6), encoded by WC7_RS08910.
- ATP + dAMP(2-) ⇌ ADP + dADP in the cytosol. ATP:AMP Phosphotransferase Ec:2.7.4.11, encoded by WC7_RS19600.
- GDP + Reduced thioredoxin → dGDP + H2O + Oxidized thioredoxin in the cytosol. Ribonucleoside-Diphosphate Reductase (GDP) (EC 1.17.4.1), encoded by WC7_RS10110 or (WC7_RS08005 and WC7_RS08010 and WC7_RS08015) or WC7_RS10115.
- Reduced thioredoxin + UDP → dUDP + H2O + Oxidized thioredoxin in the cytosol. Ribonucleoside-Diphosphate Reductase (UDP) (EC 1.17.4.1), encoded by WC7_RS10110 or (WC7_RS08015 and WC7_RS08010 and WC7_RS08005) or WC7_RS10115.
- ATP + Reduced thioredoxin → dATP + H2O + Oxidized thioredoxin in the cytosol. ribonucleoside-triphosphate reductase (ATP) (EC 1.17.4.2), encoded by WC7_RS22960.
- GTP + Reduced thioredoxin → dGTP + H2O + Oxidized thioredoxin in the cytosol. ribonucleoside-triphosphate reductase (GTP) (EC 1.17.4.2), encoded by WC7_RS22960.
- ATP + H+ + sulfate → 5-adenylyl sulfate(2-) + Diphosphate in the cytosol. Sulfate Adenylyltransferase (EC 2.7.7.4), encoded by WC7_RS07625 or WC7_RS07630.
- 5-adenylyl sulfate(2-) + ATP → ADP + H+ + Phosphoadenosine phosphosulfate in the cytosol. Adenylyl-Sulfate Kinase (EC 2.7.1.25), encoded by WC7_RS07635.
- ATP + Thymidine → ADP + dTMP + H+ in the cytosol. Thymidine Kinase (ATP:Thymidine) (EC 2.7.1.145, 2.7.1.21), encoded by WC7_RS12980.
- ATP + UMP ⇌ ADP + UDP in the cytosol. UMP Kinase (EC 2.7.4.14, 2.7.4.22, 2.7.4.4), no gene assigned.
- L-aspartate + GTP + IMP → N6-(1,2-Dicarboxyethyl)-AMP + GDP + 2 H+ + phosphate in the cytosol. Adenylosuccinate Synthase (EC 6.3.4.4), encoded by WC7_RS23315.
- Cytidine + ITP(3-) → CMP + H+ + IDP(3-) in the cytosol. ITPcytidine 5-phosphotransferase (EC 2.7.4.14), encoded by WC7_RS17490.
- ATP + IDP(3-) ⇌ ADP + ITP(3-) in the cytosol. Nucleoside-Diphosphate Kinase (ATP:IDP) (EC 2.7.4.6), encoded by WC7_RS08910.
- ATP + GMP ⇌ ADP + GDP in the cytosol. Guanylate Kinase (GMP:ATP) (EC 2.7.4.8), encoded by WC7_RS00200 or WC7_RS02655.
- GMP + 2 H+ + NADPH → IMP + NADP+ + Ammonium in the cytosol. GMP Reductase (EC 1.7.1.7), encoded by WC7_RS21675.
- H2O + IMP + NAD+ → H+ + NADH + Xanthosine 5-phosphate in the cytosol. IMP Dehydrogenase (EC 1.1.1.205), encoded by WC7_RS08970.
- ATP + L-glutamine + H2O + Xanthosine 5-phosphate → AMP + L-glutamate + GMP + 2 H+ + Diphosphate in the cytosol. GMP Synthase (EC 6.3.5.2), no gene assigned.
- GMP + H2O → Guanosine + phosphate in the cytosol. 5-Nucleotidase (GMP) (EC 3.1.3.5), encoded by WC7_RS19570 or WC7_RS00965.
- Guanosine + H2O → Guanine + D-ribose in the cytosol. Guanosine ribohydrolase (EC 3.2.2.1), encoded by WC7_RS22075.
- ATP + Guanosine → ADP + GMP + H+ in the cytosol. guanosine kinase (EC 2.7.1.73), encoded by WC7_RS19585.
- H2O + Xanthosine 5-phosphate → phosphate + xanthosine in the cytosol. 5-Nucleotidase (XMP) (EC 3.1.3.5), encoded by WC7_RS00965 or WC7_RS19570.
- H2O + xanthosine → D-ribose + Xanthine in the cytosol. Xanthosine hydrolase (EC 3.2.2.8), encoded by WC7_RS22075.